Organism: Carpinus fangiana
Source: MapMan bin assignment (PLAZA 5.0)

Transferase (1):
Cfa002269

Laccase (9):
Cfa011685, Cfa017251, Cfa001370, Cfa017352, Cfa011647, Cfa017355, Cfa017350, Cfa011528, Cfa011587

Peroxidase (2):
Cfa006914, Cfa013880

MapMan bin: Cell wall organisation > lignin > monolignol conjugation and polymerization
Identifier: 21.6.2
Parent bin: Cell wall organisation > lignin
Child terms with annotated genes: Cell wall organisation > lignin > monolignol conjugation and polymerization > p-coumaroyl-CoA:monolignol transferase (PMT) (1); Cell wall organisation > lignin > monolignol conjugation and polymerization > lignin laccase (9); Cell wall organisation > lignin > monolignol conjugation and polymerization > lignin peroxidase (2)
